Cell wall biosynthesis in Bacteroides uniformis ERR2230139
Subsystem of AGORA2 Bacteroides uniformis ERR2230139, a genome-scale metabolic model of Bacteroides uniformis ERR2230139, version 2.01. It holds 41 reactions and 24 genes.

1. CDP-glycerol polyglycerophosphate glycerophosphotransferase (CDPGLYCGPT)
   N-Acetyl-beta-D-mannosaminyl-1,4-N-acetyl-D- glucosaminyldiphosphoundecaprenol + 45 CDPglycerol <-> 45 CMP + 45 proton + Prenol-45n teichoic acid  (cytosol)
   Genes: ERR2230139.contigs.RAST.CDS.2381 and unknown gene

2. D-alanine-polyphosphoribitol ligase (ALAPGPL)
   45 D-alanine + 45 ATP + Prenol-45n teichoic acid -> 45 AMP + 45 Water + 45 Diphosphate + Prenol-45n teichoic acid-alanine substituted  (cytosol)
   Genes: unknown genes and ERR2230139.contigs.RAST.CDS.3843

3. Polyglycerol-phosphate alpha-glucosyltransferase (PGPGT)
   Prenol-45n teichoic acid + 45 UDPglucose <-> 45 proton + Prenol-45n teichoic acid-glucose substituted + 45 UDP  (cytosol)
   Genes: ERR2230139.contigs.RAST.CDS.488

4. glutamine synthetase (uaaAgld) (GLNSP1), EC 6.3.1.2
   ATP + Ammonium + Undecaprenyl-diphospho-N-acetylmuramoyl-(N-acetylglucosamine)-L-alanyl-D-glutamyl-L-lysyl-D-alanyl-D-alanine -> ADP + proton + hydrogenphosphate + Undecaprenyl-diphospho-N-acetylmuramoyl-(N-acetylglucosamine)-L-alanyl-D-glutaminyl-L-lysyl-D-alanyl-D-alanine  (cytosol)
   Genes: ERR2230139.contigs.RAST.CDS.3587

5. phosphoglucosamine mutase (PGAMT), EC 5.4.2.10
   D-Glucosamine 1-phosphate <-> D-Glucosamine 6-phosphate  (cytosol)
   Genes: ERR2230139.contigs.RAST.CDS.729

6. DTDP-4-Dehydrorhamnose 3, 5-Epimerase (TDPDRE), EC 5.1.3.13
   dTDP-4-dehydro-6-deoxy-alpha-D-glucose(2-) -> dTDP-4-dehydro-6-deoxy-L-mannose(2-)  (cytosol)
   Genes: ERR2230139.contigs.RAST.CDS.1744

7. Myristoyl-lipoteichoic acid synthesis n=24 linked glucose substituted (TECA2S140)
   Myristoyllipoteichoic acid (n=24), linked, unsubstituted + 24 UDPglucose <-> 24 proton + Myristoyllipoteichoic acid (n=24), linked, glucose substituted + 24 UDP  (cytosol)
   Genes: ERR2230139.contigs.RAST.CDS.488

8. Palmitoyl-lipoteichoic acid synthesis n=24 linked glucose substituted (TECA2S160)
   Palmitoyllipoteichoic acid (n=24), linked, unsubstituted + 24 UDPglucose <-> 24 proton + Palmitoyllipoteichoic acid (n=24), linked, glucose substituted + 24 UDP  (cytosol)
   Genes: ERR2230139.contigs.RAST.CDS.488

9. Stearoyl-lipoteichoic acsd synthesis n=24 linked glucose substituted (TECA2S180)
   Stearoyllipoteichoic acid (n=24), linked, unsubstituted + 24 UDPglucose <-> 24 proton + Stearoyllipoteichoic acid (n=24), linked, glucose substituted + 24 UDP  (cytosol)
   Genes: ERR2230139.contigs.RAST.CDS.488

10. Anteisopentadecanoyl-lipoteichoic acid synthesis n=24 linked glucose substituted (TECA2SAI15)
   Anteisopentadecanoyllipoteichoic acid (n=24), linked, unsubstituted + 24 UDPglucose <-> Anteisopentadecanoyllipoteichoic acid (n=24), linked, glucose substituted + 24 proton + 24 UDP  (cytosol)
   Genes: ERR2230139.contigs.RAST.CDS.488

11. Anteisoheptadecanoyl-lipoteichoic acid synthesis n=24 linked glucose substituted (TECA2SAI17)
   Anteisoheptadecanoyllipoteichoic acid (n=24), linked, unsubstituted + 24 UDPglucose <-> Anteisoheptadecanoyllipoteichoic acid (n=24), linked, glucose substituted + 24 proton + 24 UDP  (cytosol)
   Genes: ERR2230139.contigs.RAST.CDS.488

12. Isotetradecanoyl-lipoteichoic acid synthesis n=24 linked glucose substituted (TECA2SI14)
   Isotetradecanoyllipoteichoic acid (n=24), linked, unsubstituted + 24 UDPglucose <-> 24 proton + Isotetradecanoyllipoteichoic acid (n=24), linked, glucose substituted + 24 UDP  (cytosol)
   Genes: ERR2230139.contigs.RAST.CDS.488

13. Isopentadecanoyl-lipoteichoic acid synthesis n=24 linked glucose substituted (TECA2SI15)
   Isopentadecanoyllipoteichoic acid (n=24), linked, unsubstituted + 24 UDPglucose <-> 24 proton + Isopentadecanoyllipoteichoic acid (n=24), linked, glucose substituted + 24 UDP  (cytosol)
   Genes: ERR2230139.contigs.RAST.CDS.488

14. Isohexadecanoyl-lipoteichoic acid synthesis n=24 linked glucose substituted (TECA2SI16)
   Isohexadecanoyllipoteichoic acid (n=24), linked, unsubstituted + 24 UDPglucose <-> 24 proton + Isohexadecanoyllipoteichoic acid (n=24), linked, glucose substituted + 24 UDP  (cytosol)
   Genes: ERR2230139.contigs.RAST.CDS.488

15. Isoheptadecanoyl-lipoteichoic acid synthesis n=24 linked glucose substituted (TECA2SI17)
   Isoheptadecanoyllipoteichoic acid (n=24), linked, unsubstituted + 24 UDPglucose <-> 24 proton + Isoheptadecanoyllipoteichoic acid (n=24), linked, glucose substituted + 24 UDP  (cytosol)
   Genes: ERR2230139.contigs.RAST.CDS.488

16. myristoyl-lipoteichoic acid synthesis (n=24), linked, N-acetylglucosamine substituted (TECA5S140), EC 2.7.8.-
   Myristoyllipoteichoic acid (n=24), linked, unsubstituted + 24 UDP-N-acetyl-alpha-D-glucosamine(2-) <-> 24 proton + Myristoyllipoteichoic acid (n=24), linked, N-acetyl-D-glucosamine + 24 UDP  (cytosol)
   Genes: ERR2230139.contigs.RAST.CDS.2642 or ERR2230139.contigs.RAST.CDS.1621 or ERR2230139.contigs.RAST.CDS.1888 or ERR2230139.contigs.RAST.CDS.1 or ERR2230139.contigs.RAST.CDS.802 or ERR2230139.contigs.RAST.CDS.899

17. palmitoyl-lipoteichoic acid synthesis (n=24), linked, N-acetylglucosamine substituted (TECA5S160), EC 2.7.8.-
   Palmitoyllipoteichoic acid (n=24), linked, unsubstituted + 24 UDP-N-acetyl-alpha-D-glucosamine(2-) <-> 24 proton + Palmitoyllipoteichoic acid (n=24), linked, N-acetyl-D-glucosamine + 24 UDP  (cytosol)
   Genes: ERR2230139.contigs.RAST.CDS.1888 or ERR2230139.contigs.RAST.CDS.1 or ERR2230139.contigs.RAST.CDS.802 or ERR2230139.contigs.RAST.CDS.899 or ERR2230139.contigs.RAST.CDS.2642 or ERR2230139.contigs.RAST.CDS.1621

18. stearoyl-lipoteichoic acid synthesis (n=24), linked, N-acetylglucosamine substituted (TECA5S180), EC 2.7.8.-
   Stearoyllipoteichoic acid (n=24), linked, unsubstituted + 24 UDP-N-acetyl-alpha-D-glucosamine(2-) <-> 24 proton + Stearoyllipoteichoic acid (n=24), linked, N-acetyl-D-glucosamine + 24 UDP  (cytosol)
   Genes: ERR2230139.contigs.RAST.CDS.899 or ERR2230139.contigs.RAST.CDS.1 or ERR2230139.contigs.RAST.CDS.802 or ERR2230139.contigs.RAST.CDS.1888 or ERR2230139.contigs.RAST.CDS.1621 or ERR2230139.contigs.RAST.CDS.2642

19. anteisopentadecanoyl-lipoteichoic acid synthesis (n=24), linked, N-acetylglucosamine substituted (TECA5SAI15), EC 2.7.8.-
   Anteisopentadecanoyllipoteichoic acid (n=24), linked, unsubstituted + 24 UDP-N-acetyl-alpha-D-glucosamine(2-) <-> Anteisopentadecanoyllipoteichoic acid (n=24), linked, N-acetyl-D-glucosamine + 24 proton + 24 UDP  (cytosol)
   Genes: ERR2230139.contigs.RAST.CDS.1 or ERR2230139.contigs.RAST.CDS.802 or ERR2230139.contigs.RAST.CDS.1888 or ERR2230139.contigs.RAST.CDS.899 or ERR2230139.contigs.RAST.CDS.2642 or ERR2230139.contigs.RAST.CDS.1621

20. anteisoheptadecanoyl-lipoteichoic acid synthesis (n=24), linked, N-acetylglucosamine substituted (TECA5SAI17), EC 2.7.8.-
   Anteisoheptadecanoyllipoteichoic acid (n=24), linked, unsubstituted + 24 UDP-N-acetyl-alpha-D-glucosamine(2-) <-> Anteisoheptadecanoyllipoteichoic acid (n=24), linked, N-acetyl-D-glucosamine + 24 proton + 24 UDP  (cytosol)
   Genes: ERR2230139.contigs.RAST.CDS.2642 or ERR2230139.contigs.RAST.CDS.1621 or ERR2230139.contigs.RAST.CDS.1888 or ERR2230139.contigs.RAST.CDS.802 or ERR2230139.contigs.RAST.CDS.1 or ERR2230139.contigs.RAST.CDS.899

21. isotetradecanoyl-lipoteichoic acid synthesis (n=24), linked, N-acetylglucosamine substituted (TECA5SI14), EC 2.7.8.-
   Isotetradecanoyllipoteichoic acid (n=24), linked, unsubstituted + 24 UDP-N-acetyl-alpha-D-glucosamine(2-) <-> 24 proton + Isotetradecanoyllipoteichoic acid (n=24), linked, N-acetyl-D-glucosamine + 24 UDP  (cytosol)
   Genes: ERR2230139.contigs.RAST.CDS.1621 or ERR2230139.contigs.RAST.CDS.2642 or ERR2230139.contigs.RAST.CDS.899 or ERR2230139.contigs.RAST.CDS.1 or ERR2230139.contigs.RAST.CDS.802 or ERR2230139.contigs.RAST.CDS.1888

22. isopentadecanoyl-lipoteichoic acid synthesis (n=24), linked, N-acetylglucosamine substituted (TECA5SI15), EC 2.7.8.-
   Isopentadecanoyllipoteichoic acid (n=24), linked, unsubstituted + 24 UDP-N-acetyl-alpha-D-glucosamine(2-) <-> 24 proton + Isopentadecanoyllipoteichoic acid (n=24), linked, N-acetyl-D-glucosamine + 24 UDP  (cytosol)
   Genes: ERR2230139.contigs.RAST.CDS.1 or ERR2230139.contigs.RAST.CDS.802 or ERR2230139.contigs.RAST.CDS.1888 or ERR2230139.contigs.RAST.CDS.899 or ERR2230139.contigs.RAST.CDS.2642 or ERR2230139.contigs.RAST.CDS.1621

23. isohexadecanoyl-lipoteichoic acid synthesis (n=24), linked, N-acetylglucosamine substituted (TECA5SI16), EC 2.7.8.-
   Isohexadecanoyllipoteichoic acid (n=24), linked, unsubstituted + 24 UDP-N-acetyl-alpha-D-glucosamine(2-) <-> 24 proton + Isohexadecanoyllipoteichoic acid (n=24), linked, N-acetyl-D-glucosamine + 24 UDP  (cytosol)
   Genes: ERR2230139.contigs.RAST.CDS.899 or ERR2230139.contigs.RAST.CDS.1888 or ERR2230139.contigs.RAST.CDS.1 or ERR2230139.contigs.RAST.CDS.802 or ERR2230139.contigs.RAST.CDS.1621 or ERR2230139.contigs.RAST.CDS.2642

24. isoheptadecanoyl-lipoteichoic acid synthesis (n=24), linked, N-acetylglucosamine substituted (TECA5SI17), EC 2.7.8.-
   Isoheptadecanoyllipoteichoic acid (n=24), linked, unsubstituted + 24 UDP-N-acetyl-alpha-D-glucosamine(2-) <-> 24 proton + Isoheptadecanoyllipoteichoic acid (n=24), linked, N-acetyl-D-glucosamine + 24 UDP  (cytosol)
   Genes: ERR2230139.contigs.RAST.CDS.2642 or ERR2230139.contigs.RAST.CDS.1621 or ERR2230139.contigs.RAST.CDS.802 or ERR2230139.contigs.RAST.CDS.1 or ERR2230139.contigs.RAST.CDS.1888 or ERR2230139.contigs.RAST.CDS.899

25. teichuronic acid n=45 unlinked GalNAc-GlcA repeated (TEICH45)
   45 UDP-N-acetyl-D-galactosamine(2-) + 45 UDP-D-glucuronate <-> 45 proton + teichuronic acid (GlcA + GalNac, 45 repeating unit) + 45 UDP + 45 UMP  (cytosol)
   Genes: unknown genes and ERR2230139.contigs.RAST.CDS.305 and unknown gene and ERR2230139.contigs.RAST.CDS.2384

26. UDP-N-acetylenolpyruvoylglucosamine reductase (UAPGR), EC 1.1.1.158
   proton + Nicotinamide adenine dinucleotide phosphate - reduced + UDP-N-acetyl-3-O-(1-carboxyvinyl)-D-glucosamine -> Nicotinamide adenine dinucleotide phosphate + UDP-N-acetylmuramate  (cytosol)
   Genes: ERR2230139.contigs.RAST.CDS.3671

27. UDP-N-acetylmuramoyl-L-alanine synthetase (UAMAS), EC 6.3.2.8
   L-alanine + ATP + UDP-N-acetylmuramate -> ADP + proton + hydrogenphosphate + UDP-N-acetylmuramoyl-L-alanine  (cytosol)
   Genes: ERR2230139.contigs.RAST.CDS.3978

28. UDP-N-acetylmuramoyl-L-alanyl-D-glutamate synthetase (UAMAGS), EC 6.3.2.9
   ATP + D-Glutamate + UDP-N-acetylmuramoyl-L-alanine -> ADP + proton + hydrogenphosphate + UDP-N-acetylmuramoyl-L-alanyl-D-glutamate  (cytosol)
   Genes: ERR2230139.contigs.RAST.CDS.3981

29. UDP-N-acetylmuramoyl-L-alanyl-D-glutamyl-meso-2,6-diaminopimelate synthetase (UAAGDS), EC 6.3.2.13
   meso-2,6-Diaminoheptanedioate + ATP + UDP-N-acetylmuramoyl-L-alanyl-D-glutamate -> ADP + proton + hydrogenphosphate + UDP-N-acetylmuramoyl-L-alanyl-D-gamma-glutamyl-meso-2,6-diaminopimelate  (cytosol)
   Genes: ERR2230139.contigs.RAST.CDS.3983

30. UDP-N-acetylmuramoyl-L-alanyl-D-glutamyl-meso-2,6-diaminopimeloyl-D-alanyl-D-alanine synthetase (UGMDDS), EC 6.3.2.15
   D-Alanyl-D-alanine + ATP + UDP-N-acetylmuramoyl-L-alanyl-D-gamma-glutamyl-meso-2,6-diaminopimelate -> ADP + proton + hydrogenphosphate + UDP-N-acetylmuramoyl-L-alanyl-D-glutamyl-meso-2,6-diaminopimeloyl-D-alanyl-D-alanine  (cytosol)

31. phospho-N-acetylmuramoyl-pentapeptide-transferase (meso-2,6-diaminopimelate) (PAPPT3), EC 2.7.8.13
   Undecaprenyl phosphate + UDP-N-acetylmuramoyl-L-alanyl-D-glutamyl-meso-2,6-diaminopimeloyl-D-alanyl-D-alanine -> Undecaprenyl-diphospho-N-acetylmuramoyl-L-alanyl-D-glutamyl-meso-2,6-diaminopimeloyl-D-alanyl-D-alanine + UMP  (cytosol)
   Genes: ERR2230139.contigs.RAST.CDS.3982

32. UDP-N-acetylglucosamine-N-acetylmuramyl-(pentapeptide)pyrophosphoryl-undecaprenol N-acetylglucosamine transferase (UAGPT3), EC 2.4.1.227
   UDP-N-acetyl-alpha-D-glucosamine(2-) + Undecaprenyl-diphospho-N-acetylmuramoyl-L-alanyl-D-glutamyl-meso-2,6-diaminopimeloyl-D-alanyl-D-alanine -> proton + Undecaprenyl-diphospho-N-acetylmuramoyl-(N-acetylglucosamine)-L-ala-D-glu-meso-2,6-diaminopimeloyl-D-ala-D-ala + UDP  (cytosol)
   Genes: ERR2230139.contigs.RAST.CDS.3979

33. glutamine synthetase (uaagmda) (GLNSP3), EC 6.3.1.2
   ATP + Ammonium + Undecaprenyl-diphospho-N-acetylmuramoyl-(N-acetylglucosamine)-L-ala-D-glu-meso-2,6-diaminopimeloyl-D-ala-D-ala -> ADP + proton + hydrogenphosphate + Undecaprenyl-diphospho-N-acetylmuramoyl-(N-acetylglucosamine)-L-alanyl-D-glutaminyl-meso-2,6-diaminopimeloyl-D-alanyl-D-alanine  (cytosol)
   Genes: ERR2230139.contigs.RAST.CDS.3587

34. Peptidoglycan subunit synthesis (PEPGLY)
   Peptidoglycan polymer (n-1 subunits) + proton + Undecaprenyl-diphospho-N-acetylmuramoyl-(N-acetylglucosamine)-L-ala-D-glu-meso-2,6-diaminopimeloyl-D-ala-D-ala -> Peptidoglycan polymer (n subunits) + Carbon dioxide + Undecaprenyl diphosphate  (cytosol)

35. undecaprenyl-diphosphatase (UDCPDP), EC 3.6.1.27
   Water + Undecaprenyl diphosphate -> proton + hydrogenphosphate + Undecaprenyl phosphate  (cytosol)
   Genes: ERR2230139.contigs.RAST.CDS.950

36. UDP-N-acetylglucosamine:undecaprenylphosphate N-acetylglucosamine -1-phosphate transferase (ACGAMT), EC 2.7.8.33
   UDP-N-acetyl-alpha-D-glucosamine(2-) + Undecaprenyl phosphate -> UMP + Undecaprenyl diphospho N-acetyl-glucosamine  (cytosol)
   Genes: ERR2230139.contigs.RAST.CDS.899 or ERR2230139.contigs.RAST.CDS.1888 or ERR2230139.contigs.RAST.CDS.1 or ERR2230139.contigs.RAST.CDS.802 or ERR2230139.contigs.RAST.CDS.1621 or ERR2230139.contigs.RAST.CDS.2642

37. phospho-N-acetylmuramoyl-pentapeptide-transferase (gamma-glutamate) (PAPPT2), EC 2.7.8.13
   UDP-N-acetylmuramoyl-L-alanyl-gamma-D-glutamyl-L-lysyl-D-alanyl-D-alanine + Undecaprenyl phosphate -> Undecaprenyl-diphospho-N-acetylmuramoyl-L-alanyl-gamma-D-glutamyl-L-lysyl-D-alanyl-D-alanine + UMP  (cytosol)
   Genes: ERR2230139.contigs.RAST.CDS.3982

38. UDP-N-acetylglucosamine-N-acetylmuramyl-(pentapeptide)pyrophosphoryl-undecaprenol N-acetylglucosamine transferase (UAGPT2), EC 2.4.1.227
   Undecaprenyl-diphospho-N-acetylmuramoyl-L-alanyl-gamma-D-glutamyl-L-lysyl-D-alanyl-D-alanine + UDP-N-acetyl-alpha-D-glucosamine(2-) -> proton + Undecaprenyl-diphospho-N-acetylmuramoyl-(N-acetylglucosamine)-L-alanyl-gamma-D-glutamyl-L-lysyl-D-alanyl-D-alanine + UDP  (cytosol)
   Genes: ERR2230139.contigs.RAST.CDS.3979

39. glutamine synthetase (uaaGgla) (GLNSP2), EC 6.3.1.2
   ATP + Ammonium + Undecaprenyl-diphospho-N-acetylmuramoyl-(N-acetylglucosamine)-L-alanyl-gamma-D-glutamyl-L-lysyl-D-alanyl-D-alanine -> ADP + proton + hydrogenphosphate + Undecaprenyl-diphospho-N-acetylmuramoyl-(N-acetylglucosamine)-L-alanyl-D-isoglutaminyl-L-lysyl-D-alanyl-D-alanine  (cytosol)
   Genes: ERR2230139.contigs.RAST.CDS.3587

40. Undecaprenyl diphosphate synthase (UDCPDPS), EC 2.5.1.31
   Farnesyl diphosphate + 8 Isopentenyl diphosphate -> 8 Diphosphate + Undecaprenyl diphosphate  (cytosol)
   Genes: ERR2230139.contigs.RAST.CDS.2262 or ERR2230139.contigs.RAST.CDS.4128

41. URFGTT, EC 2.1.1.-
   2-Octaprenyl-6-methoxy-1,4-benzoquinone + S-Adenosyl-L-methionine -> 2-Octaprenyl-3-methyl-6-methoxy-1,4-benzoquinone + S-Adenosyl-L-homocysteine + proton  (cytosol)
   Genes: ERR2230139.contigs.RAST.CDS.3060

Genes: ERR2230139.contigs.RAST.CDS.899, ERR2230139.contigs.RAST.CDS.1888, ERR2230139.contigs.RAST.CDS.1, ERR2230139.contigs.RAST.CDS.802, ERR2230139.contigs.RAST.CDS.1621, ERR2230139.contigs.RAST.CDS.2642, ERR2230139.contigs.RAST.CDS.3843, ERR2230139.contigs.RAST.CDS.2381, ERR2230139.contigs.RAST.CDS.3587, ERR2230139.contigs.RAST.CDS.3982, ERR2230139.contigs.RAST.CDS.729, ERR2230139.contigs.RAST.CDS.488, ERR2230139.contigs.RAST.CDS.1744, ERR2230139.contigs.RAST.CDS.305, ERR2230139.contigs.RAST.CDS.2384, ERR2230139.contigs.RAST.CDS.3983, ERR2230139.contigs.RAST.CDS.3979, ERR2230139.contigs.RAST.CDS.3981, ERR2230139.contigs.RAST.CDS.3978, ERR2230139.contigs.RAST.CDS.3671, ERR2230139.contigs.RAST.CDS.950, ERR2230139.contigs.RAST.CDS.2262, ERR2230139.contigs.RAST.CDS.4128, ERR2230139.contigs.RAST.CDS.3060